# Glycerophospholipid metabolism - Gigantopelta aegis (peltospirid snail)
KEGG pathway gae00564
Organism: Gigantopelta aegis (peltospirid snail) (Eukaryotes > Animals > other Protostomes > Mollusks)
Projected from a reference pathway through KEGG orthologs, so not all of it need apply to this organism.
Class: Metabolism > Lipid metabolism

Phosphatidylcholine (PC) biosynthesis, choline => PC (module M00090, complete in this genome):
1) Choline => Choline phosphate. ATP + Choline <=> ADP + Choline phosphate (R01021, EC 2.7.1.32). Catalysed by choline/ethanolamine kinase: 121381065.
2) Choline phosphate => CDP-choline. CTP + Choline phosphate <=> Diphosphate + CDP-choline (R01890, EC 2.7.7.15). Catalysed by choline-phosphate cytidylyltransferase: 121375021.
3) CDP-choline => Phosphatidylcholine. CDP-choline + 1,2-Diacyl-sn-glycerol <=> CMP + Phosphatidylcholine (R01321, EC 2.7.8.2). Catalysed by choline/ethanolamine phosphotransferase: 121380674, 121381324.

Phosphatidylcholine (PC) biosynthesis, PE => PC (module M00091, complete in this genome):
1) Phosphatidylethanolamine => Phosphatidyl-N-methylethanolamine. S-Adenosyl-L-methionine + Phosphatidylethanolamine <=> S-Adenosyl-L-homocysteine + Phosphatidyl-N-methylethanolamine (R02056, EC 2.1.1.17). Catalysed by phosphatidylethanolamine/phosphatidyl-N-methylethanolamine N-methyltransferase: 121373193.
2) Phosphatidyl-N-methylethanolamine => Phosphatidyl-N-dimethylethanolamine. S-Adenosyl-L-methionine + Phosphatidyl-N-methylethanolamine <=> S-Adenosyl-L-homocysteine + Phosphatidyl-N-dimethylethanolamine (R03424, EC 2.1.1.71). Catalysed by phosphatidylethanolamine/phosphatidyl-N-methylethanolamine N-methyltransferase: 121373193.
3) Phosphatidyl-N-dimethylethanolamine => Phosphatidylcholine. S-Adenosyl-L-methionine + Phosphatidyl-N-dimethylethanolamine <=> S-Adenosyl-L-homocysteine + Phosphatidylcholine (R01320, EC 2.1.1.71). Catalysed by phosphatidylethanolamine/phosphatidyl-N-methylethanolamine N-methyltransferase: 121373193.

Phosphatidylethanolamine (PE) biosynthesis, ethanolamine => PE (module M00092, complete in this genome):
1) Ethanolamine => Ethanolamine phosphate. ATP + Ethanolamine <=> ADP + Ethanolamine phosphate (R01468, EC 2.7.1.82). Catalysed by ethanolamine kinase: 121380678; choline/ethanolamine kinase: 121381065.
2) Ethanolamine phosphate => CDP-ethanolamine. CTP + Ethanolamine phosphate <=> Diphosphate + CDP-ethanolamine (R02038, EC 2.7.7.14). Catalysed by ethanolamine-phosphate cytidylyltransferase: 121378297.
3) CDP-ethanolamine => Phosphatidylethanolamine. CDP-ethanolamine + 1,2-Diacyl-sn-glycerol <=> CMP + Phosphatidylethanolamine (R02057, EC 2.7.8.1). Catalysed by ethanolaminephosphotransferase: 121374183; choline/ethanolamine phosphotransferase: 121380674, 121381324.

Phosphatidylethanolamine (PE) biosynthesis, PA => PS => PE (module M00093, partly present):
1) Phosphatidate => CDP-diacylglycerol. CTP + Phosphatidate <=> Diphosphate + CDP-diacylglycerol (R01799, EC 2.7.7.41). Catalysed by phosphatidate cytidylyltransferase: 121378900.
2) CDP-diacylglycerol => Phosphatidylserine. Reaction R01800. No gene is listed for this step.
3) Phosphatidylserine => Phosphatidylethanolamine. Phosphatidylserine <=> Phosphatidylethanolamine + CO2 (R02055, EC 4.1.1.65). Catalysed by phosphatidylserine decarboxylase: 121367838.

Further reactions:
Choline => Acetylcholine. Acetyl-CoA + Choline <=> CoA + Acetylcholine (R01023, EC 2.3.1.6). Catalysed by choline O-acetyltransferase: 121379781.
Acetylcholine => Choline. Acetylcholine + H2O <=> Choline + Acetate (R01026, EC 3.1.1.7). Catalysed by acetylcholinesterase: 121374141.
Phosphatidylcholine => Phosphatidate. Phosphatidylcholine + H2O <=> Phosphatidate + Choline (R01310, EC 3.1.4.4). Catalysed by phospholipase D1/2: 121372447, 121372449; phospholipase D3/4: 121371647.
Phosphatidate => 1,2-Diacyl-sn-glycerol. Phosphatidate + H2O <=> 1,2-Diacyl-sn-glycerol + Orthophosphate (R02239, EC 3.1.3.4). Catalysed by phospholipid phosphatase: 121367243, 121375319, 121375360, 121381267; phosphatidate phosphatase LPIN: 121377689; diacylglycerol diphosphate phosphatase / phosphatidate phosphatase: 121382597.
1,2-Diacyl-sn-glycerol => Phosphatidate. ATP + 1,2-Diacyl-sn-glycerol <=> ADP + Phosphatidate (R02240, EC 2.7.1.107). Catalysed by diacylglycerol kinase (ATP): 121369447, 121370822, 121370874, 121371904, 121377232, 121379903, 121385335.
Phosphatidylcholine => 1-Acyl-sn-glycero-3-phosphocholine. Phosphatidylcholine + H2O <=> 1-Acyl-sn-glycero-3-phosphocholine + Fatty acid (R01315, EC 3.1.1.4). Catalysed by secretory phospholipase A2: 121368558, 121379163, 121387949, 121391996; phospholipase B1, membrane-associated: 121369880; cytosolic phospholipase A2: 121373716, 121383122; calcium-independent phospholipase A2: 121378657, 121379264; HRAS-like suppressor 3: 121382745, 121383957.
1-Acyl-sn-glycero-3-phosphocholine => Phosphatidylcholine. Acyl-CoA + 1-Acyl-sn-glycero-3-phosphocholine <=> CoA + Phosphatidylcholine (R01318, EC 2.3.1.23). Catalysed by lysophosphatidylcholine acyltransferase / lyso-PAF acetyltransferase: 121388534; lysophospholipid acyltransferase 5: 121390169.
Phosphatidylcholine => 2-Acyl-sn-glycero-3-phosphocholine. Phosphatidylcholine + H2O <=> 2-Acyl-sn-glycero-3-phosphocholine + Fatty acid (R01316, EC 3.1.1.32). Catalysed by HRAS-like suppressor 3: 121382745, 121383957.
1-Acyl-sn-glycero-3-phosphocholine => sn-Glycero-3-phosphocholine. 1-Acyl-sn-glycero-3-phosphocholine + H2O <=> sn-Glycero-3-phosphocholine + Fatty acid (R02746, EC 3.1.1.5). Catalysed by lysophospholipase III: 121388304; phospholipase B1, membrane-associated: 121369880; lysophospholipid hydrolase: 121383044.
sn-Glycero-3-phosphocholine => sn-Glycerol 3-phosphate + Choline. sn-Glycero-3-phosphocholine + H2O <=> Choline + sn-Glycerol 3-phosphate (R01030, EC 3.1.4.2). Catalysed by glycerophosphocholine phosphodiesterase GPCPD1: 121382877, 121383736.
sn-Glycerol 3-phosphate <=> Glycerone phosphate. sn-Glycerol 3-phosphate + NAD+ <=> Glycerone phosphate + NADH + H+ (R00842, EC 1.1.1.8). Catalysed by glycerol-3-phosphate dehydrogenase (NAD+): 121385279, 121385413.
Glycerone phosphate => Acylglycerone phosphate. Acyl-CoA + Glycerone phosphate <=> CoA + Acylglycerone phosphate (R01013, EC 2.3.1.42). Catalysed by glyceronephosphate O-acyltransferase: 121371572.
1-Acyl-sn-glycerol 3-phosphate => Phosphatidate. Phosphatidate + CoA <=> 1-Acyl-sn-glycerol 3-phosphate + Acyl-CoA (R02241, EC 2.3.1.51). Catalysed by lysophosphatidate acyltransferase: 121384822; lysocardiolipin and lysophospholipid acyltransferase: 121371642; lysophospholipid acyltransferase 1/2: 121377375, 121377388; lysophosphatidic acid acyltransferase / lysophosphatidylinositol acyltransferase: 121370729; lysophosphatidiate acyltransferase: 121375746.
sn-Glycerol 3-phosphate <=> Glycerone phosphate. sn-Glycerol 3-phosphate + FAD <=> Glycerone phosphate + FADH2 (R00848, EC 1.1.5.3). Catalysed by glycerol-3-phosphate dehydrogenase: 121387075.
sn-Glycerol 3-phosphate => 1-Acyl-sn-glycerol 3-phosphate. sn-Glycerol 3-phosphate + Acyl-CoA <=> 1-Acyl-sn-glycerol 3-phosphate + CoA (R00851, EC 2.3.1.15). Catalysed by glycerol-3-phosphate O-acyltransferase 1/2: 121384820; glycerol-3-phosphate O-acyltransferase 3/4: 121382882.
CDP-glycerol => sn-Glycerol 3-phosphate. CDP-glycerol + H2O <=> CMP + sn-Glycerol 3-phosphate (R00855, EC 3.6.1.16). Catalysed by manganese-dependent ADP-ribose/CDP-alcohol diphosphatase: 121375974.
Phosphatidylcholine => Phosphatidylserine. Phosphatidylcholine + L-Serine <=> Phosphatidylserine + Choline (R07377). Catalysed by phosphatidylserine synthase 1: 121376749.
Phosphatidylserine => 2-Acyl-sn-glycero-3-phosphoserine. Phosphatidylserine + H2O <=> 2-Acyl-sn-glycero-3-phosphoserine + Fatty acid (R04034, EC 3.1.1.32). Catalysed by HRAS-like suppressor 3: 121382745, 121383957.
2-Acyl-sn-glycero-3-phosphocholine => sn-Glycero-3-phosphocholine. 2-Acyl-sn-glycero-3-phosphocholine + H2O <=> sn-Glycero-3-phosphocholine + Fatty acid (R02747, EC 3.1.1.5). Catalysed by lysophospholipase II: 121375136, 121391231; phospholipase B1, membrane-associated: 121369880; lysophospholipid hydrolase: 121383044.
Phosphatidylethanolamine => Phosphatidate. Phosphatidylethanolamine + H2O <=> Ethanolamine + Phosphatidate (R02051, EC 3.1.4.4). Catalysed by phospholipase D1/2: 121372447, 121372449; phospholipase D3/4: 121371647.
Phosphatidylethanolamine => Ethanolamine phosphate + 1,2-Diacyl-sn-glycerol. Phosphatidylethanolamine + H2O <=> 1,2-Diacyl-sn-glycerol + Ethanolamine phosphate (R02052, EC 3.1.4.62). Catalysed by ceramide phosphoethanolamine synthase / phosphatidylethanolamine phospholipase C: 121379132.
Ethanolamine phosphate => Acetaldehyde. Ethanolamine phosphate + H2O <=> Acetaldehyde + Ammonia + Orthophosphate (R00748, EC 4.2.3.2). Catalysed by ethanolamine-phosphate phospho-lyase: 121379266.
Ethanolamine phosphate => N-Methylethanolamine phosphate. S-Adenosyl-L-methionine + Ethanolamine phosphate <=> S-Adenosyl-L-homocysteine + N-Methylethanolamine phosphate (R02037, EC 2.1.1.103). Catalysed by phosphoethanolamine N-methyltransferase: 121389007.
N-Methylethanolamine phosphate => Phosphodimethylethanolamine. S-Adenosyl-L-methionine + N-Methylethanolamine phosphate <=> S-Adenosyl-L-homocysteine + Phosphodimethylethanolamine (R06868, EC 2.1.1.103). Catalysed by phosphoethanolamine N-methyltransferase: 121389007.
Phosphodimethylethanolamine => Choline phosphate. S-Adenosyl-L-methionine + Phosphodimethylethanolamine <=> S-Adenosyl-L-homocysteine + Choline phosphate (R06869, EC 2.1.1.103). Catalysed by phosphoethanolamine N-methyltransferase: 121389007.
Phosphatidylethanolamine => 1-Acyl-sn-glycero-3-phosphoethanolamine. Phosphatidylethanolamine + H2O <=> 1-Acyl-sn-glycero-3-phosphoethanolamine + Fatty acid (R02053, EC 3.1.1.4). Catalysed by secretory phospholipase A2: 121368558, 121379163, 121387949, 121391996; phospholipase B1, membrane-associated: 121369880; cytosolic phospholipase A2: 121373716, 121383122; calcium-independent phospholipase A2: 121378657, 121379264; HRAS-like suppressor 3: 121382745, 121383957.
1-Acyl-sn-glycero-3-phosphoethanolamine => sn-Glycero-3-phosphoethanolamine. 1-Acyl-sn-glycero-3-phosphoethanolamine + H2O <=> Fatty acid + sn-Glycero-3-phosphoethanolamine (R03416, EC 3.1.1.5). Catalysed by phospholipase B1, membrane-associated: 121369880; lysophospholipid hydrolase: 121383044.
sn-Glycero-3-phosphoethanolamine => Ethanolamine + sn-Glycerol 3-phosphate. sn-Glycero-3-phosphoethanolamine + H2O <=> Ethanolamine + sn-Glycerol 3-phosphate (R01470, EC 3.1.4.2). Catalysed by glycerophosphocholine phosphodiesterase GPCPD1: 121382877, 121383736.
1-Acyl-sn-glycero-3-phosphoethanolamine => Phosphatidylethanolamine. Phosphatidylethanolamine + CoA <=> 1-Acyl-sn-glycero-3-phosphoethanolamine + Acyl-CoA (R04480, EC 2.3.1.23). Catalysed by lysophospholipid acyltransferase 5: 121390169; lysophospholipid acyltransferase 1/2: 121377375, 121377388.
Phosphatidylethanolamine => 2-Acyl-sn-glycero-3-phosphoethanolamine. Phosphatidylethanolamine + H2O <=> 2-Acyl-sn-glycero-3-phosphoethanolamine + Fatty acid (R02054, EC 3.1.1.32). Catalysed by HRAS-like suppressor 3: 121382745, 121383957.
2-Acyl-sn-glycero-3-phosphoethanolamine => sn-Glycero-3-phosphoethanolamine. 2-Acyl-sn-glycero-3-phosphoethanolamine + H2O <=> Fatty acid + sn-Glycero-3-phosphoethanolamine (R03417, EC 3.1.1.5). Catalysed by lysophospholipase II: 121375136, 121391231; phospholipase B1, membrane-associated: 121369880; lysophospholipid hydrolase: 121383044.
Phosphatidylethanolamine => Phosphatidylserine. Phosphatidylethanolamine + L-Serine <=> Phosphatidylserine + Ethanolamine (R07376, EC 2.7.8.29). Catalysed by phosphatidylserine synthase 2: 121381286.
CDP-diacylglycerol => Phosphatidylglycerophosphate. CDP-diacylglycerol + sn-Glycerol 3-phosphate <=> CMP + Phosphatidylglycerophosphate (R01801, EC 2.7.8.5). Catalysed by CDP-diacylglycerol---glycerol-3-phosphate 3-phosphatidyltransferase: 121380054.
CDP-diacylglycerol + Phosphatidylglycerol => Cardiolipin. Phosphatidylglycerol + CDP-diacylglycerol <=> Cardiolipin + CMP (R02030, EC 2.7.8.41). Catalysed by cardiolipin synthase (CMP-forming): 121372378.
Monolysocardiolipin => Cardiolipin. Acyl-CoA + Monolysocardiolipin <=> CoA + Cardiolipin (R09037, EC 2.3.1.-). Catalysed by monolysocardiolipin acyltransferase: 121392287; lysocardiolipin and lysophospholipid acyltransferase: 121371642.
CDP-diacylglycerol => 1-Phosphatidyl-D-myo-inositol. CDP-diacylglycerol + myo-Inositol <=> CMP + 1-Phosphatidyl-D-myo-inositol (R01802, EC 2.7.8.11). Catalysed by CDP-diacylglycerol--inositol 3-phosphatidyltransferase: 121389595.
1-Acylglycerophosphoinositol => 1-Phosphatidyl-D-myo-inositol. Acyl-CoA + 1-Acylglycerophosphoinositol <=> CoA + 1-Phosphatidyl-D-myo-inositol (R09034, EC 2.3.1.-). Catalysed by lysocardiolipin and lysophospholipid acyltransferase: 121371642; lysophospholipid acyltransferase 7: 121378290; lysophosphatidic acid acyltransferase / lysophosphatidylinositol acyltransferase: 121370729.
1-Acyl-sn-glycero-3-phosphoserine => Phosphatidylserine. Acyl-CoA + 1-Acyl-sn-glycero-3-phosphoserine <=> CoA + Phosphatidylserine (R09035, EC 2.3.1.-). Catalysed by lysophospholipid acyltransferase 5: 121390169; lysophospholipid acyltransferase 1/2: 121377375, 121377388.
1-Acyl-sn-glycero-3-phosphoglycerol => Phosphatidylglycerol. Acyl-CoA + 1-Acyl-sn-glycero-3-phosphoglycerol <=> CoA + Phosphatidylglycerol (R09036, EC 2.3.1.-). Catalysed by lysophosphatidylcholine acyltransferase / lyso-PAF acetyltransferase: 121388534; lysocardiolipin and lysophospholipid acyltransferase: 121371642; lysophosphatidylglycerol acyltransferase 1: 121372195.

Modules complete in this genome:
Phosphatidylcholine (PC) biosynthesis, choline => PC (M00090)
Phosphatidylcholine (PC) biosynthesis, PE => PC (M00091)
Phosphatidylethanolamine (PE) biosynthesis, ethanolamine => PE (M00092)
